Organism: Durio zibethinus
Source: MapMan bin assignment (PLAZA 5.0)

Genes assigned to this bin (2):
- Duzib211G0333
- Duzib133G0812

MapMan bin: External stimuli response > salinity > gibberellin-abscisic acid signalling pathways crosstalk > ubiquitin protein ligase (XERICO)
Identifier: 26.6.2.2
Parent bin: External stimuli response > salinity > gibberellin-abscisic acid signalling pathways crosstalk
